Glycine biosynthesis in Pseudobutyrivibrio xylanivorans DSM 14809

Class: Amino-acid biosynthesis. Proteins placed by automatic annotation (unreviewed entries).

Sub-pathway: glycine from L-serine
Step 1 of 1: glycine hydroxymethyltransferase (EC 2.1.2.1). Genes: glyA (SAMN02745725_00052, A0A1M6A172)
  (6R)-5,10-methylene-5,6,7,8-tetrahydrofolate + glycine + H2O = (6S)-5,6,7,8-tetrahydrofolate + L-serine [RHEA:15481]
